Enterobactin biosynthesis in Sinorhizobium terangae

Class: Siderophore biosynthesis. Proteins placed by automatic annotation (unreviewed entries).

Member. Genes: GHK62_12945 (A0A6N7LDE8)
  apo-[aryl-carrier protein] + CoA = holo-[aryl-carrier protein] + adenosine 3',5'-bisphosphate + H(+) [RHEA:48404]
  apo-[peptidyl-carrier protein] + CoA = holo-[peptidyl-carrier protein] + adenosine 3',5'-bisphosphate + H(+) [RHEA:46228]
